# Biosynthesis of siderophore group nonribosomal peptides - Allorhizobium ampelinum
KEGG pathway avi01053
Organism: Allorhizobium ampelinum (Prokaryotes > Bacteria > Alphaproteobacteria > Allorhizobium)
Derived from the reference map by orthology, which does not show that the pathway is active here.
Class: Metabolism > Metabolism of terpenoids and polyketides

[Reactions]
- 2,3-Dihydroxybenzoate => Enterochelin. 6 ATP + 3 2,3-Dihydroxybenzoate + 3 L-Serine <=> Enterochelin + 6 AMP + 6 Diphosphate (R07644, EC 6.3.2.14). Catalysed by enterobactin synthetase component D / holo-[acyl-carrier protein] synthase: Avi_5813; L-serine---[L-seryl-carrier protein] ligase: Avi_3342.
